Complex: Predicted complex RAB11FIP3-RAB11FIP4-TNIP2
Organism: Homo sapiens
Complex Portal accession: CPX-18196

Components:
1. RAB11FIP3 (Rab11 family-interacting protein 3, UniProt O75154)
2. RAB11FIP4 (Rab11 family-interacting protein 4, UniProt Q86YS3)
3. TNIP2 (TNFAIP3-interacting protein 2, UniProt Q8NFZ5)

hu.MAP: huMAP3_08593.1
Evidence: machine learning method evidence used in automatic assertion (ECO:0008004)